Organism: Flavobacterium psychrophilum JIP02/86. Proteins placed by automatic annotation (unreviewed entries).

Member: tRNA (guanine(46)-N(7))-methyltransferase (EC 2.1.1.33). Genes: trmB (FP0368, A6GWK8)
  guanosine(46) in tRNA + S-adenosyl-L-methionine = N(7)-methylguanosine(46) in tRNA + S-adenosyl-L-homocysteine [RHEA:42708]

Pathway: N(7)-methylguanine-tRNA biosynthesis (trna modification) in Flavobacterium psychrophilum JIP02/86.
